Organism: Paenibacillus lactis 154
Category: Metabolite Pathway / Metabolic
Propagated by homology from SMP0000797

Description
Taurine enters into the cytoplasm through a taurine ATP-binding cassette (ABC) transporters. Once inside, the enzyme taurine dioxygenase encourages the interaction between taurine, oxoglutaric acid and oxygen resulting in the release of succinic acid, sulfite, aminoacetaldehyde, and carbon dioxide.

Proteins
ABC transporter

Genes in the diagram
PaelaDRAFT_1136, PaelaDRAFT_3956, PaelaDRAFT_3961, PaelaDRAFT_0961

Compounds and other labels in the diagram
ABC Transporter; Aminoacetaldehyde; Oxoglutaric acid; Protein; Succinic acid; Sulfite; Taurine

Pathway: Taurine Metabolism (SMP0382095, PW390152)